L-histidine degradation into L-glutamate in Glaciihabitans tibetensis

Class: Amino-acid degradation. Proteins placed by automatic annotation (unreviewed entries).

Sub-pathway: N-formimidoyl-L-glutamate from L-histidine
Step 1 of 3: histidine ammonia-lyase (EC 4.3.1.3). Genes: B0I08_101736 (A0A2T0VK85)
  L-histidine = trans-urocanate + NH4(+) [RHEA:21232]
